Organism: Solanum lycopersicum
Source: MapMan bin assignment (MapMan store resource 539)

Genes assigned to this bin (3):
- LOC101256463 (3-oxoacyl-[acyl-carrier-protein] synthase II, chloroplastic-like)
- LOC101245377 (3-oxoacyl-[acyl-carrier-protein] synthase II, chloroplastic-like)
- Solyc12g009260

MapMan bin: Lipid metabolism > fatty acid metabolism > plastidial fatty acid synthase (ptFAS) system > ketoacyl-ACP synthase (ptKAS) activities > ketoacyl-ACP synthase II
Identifier: 5.1.4.2.2
Parent bin: Lipid metabolism > fatty acid metabolism > plastidial fatty acid synthase (ptFAS) system > ketoacyl-ACP synthase (ptKAS) activities
